Methylglyoxal Metabolism in Sphingomonas changbaiensis NBRC 104936
Subsystem of EMBL GEMs Sphingomonas changbaiensis NBRC 104936, a genome-scale metabolic model of Sphingomonas changbaiensis NBRC 104936. It holds 5 reactions and 6 genes.
The model file names no subsystems; reactions are grouped by the subsystem or pathway that their identifiers have in BiGG, VMH, KEGG or MetaCyc, so a group may be only a fragment of its pathway.

- Dihydroxyacetone phosphate => Methylglyoxal + Phosphate in the cytosol. Methylglyoxal synthase (EC 4.2.3.3), encoded by WP_046348375.1 (can also be spontaneous).
- H+ + Methylglyoxal + NADPH => Acetol + NADP+ in the cytosol. Aldose reductase (methylglyoxal) (EC 1.1.1.-), encoded by WP_046347510.1 or WP_046348110.1.
- H+ + Methylglyoxal + NADPH => L-Lactaldehyde + NADP+ in the cytosol. L-Lactaldehyde:NADP+ 1-oxidoreductase (EC 1.2.1.49), encoded by WP_046347667.1.
- Reduced glutathione + Methylglyoxal => (R)-S-Lactoylglutathione in the cytosol. Lactoylglutathione lyase (EC 4.4.1.5), encoded by WP_046348846.1.
- H2O + (R)-S-Lactoylglutathione => Reduced glutathione + H+ + D-Lactate in the cytosol. Hydroxyacylglutathione hydrolase (EC 3.1.2.6), encoded by WP_046346918.1.

Genes: WP_046347510.1, WP_046348110.1, WP_046346918.1, WP_046347667.1, WP_046348846.1, WP_046348375.1